Organism: Gallus gallus

Inferred computationally, by protein orthology, from the curated human pathway; names of forms and residue numbers follow that pathway's proteins.

Steps (the source gives no order):

1. Formation of CSL NCOR corepressor complex
Equation: TBL1 + NCOR1, NCOR2 + HDAC + SNW1 + RBPJ -> RBPJ:NCOR corepressor complex
Takes place in: nucleoplasm
Where:
  TBL1 = any of TBLX1, TBL1XR1
  NCOR1, NCOR2 = any of NCOR1, NCOR2
  HDAC = any of HDAC1, HDAC10, HDAC3, HDAC7, HDAC11, HDAC2, HDAC4, HDAC8
  RBPJ:NCOR corepressor complex = complex of TBL1, NCOR1, NCOR2, HDAC, SNW1, RBPJ
Evidence (PubMed): 10713164, 16530045, 12374742, 16751179, 11112321

2. Formation of CSL-NICD coactivator complex
Equation: NICD + MAML + PCAF + SNW1 + RBPJ + CREBBP -> CSL NICD coactivator complex
Takes place in: nucleoplasm
Where:
  NICD = any of NICD2 (NOTCH1), NICD3 (NOTCH1), NICD1 (NOTCH1)
  MAML = any of MAML1, MAML2, MAML3, MAMLD1
  PCAF = any of KAT2B, KAT2A
  CSL NICD coactivator complex = complex of NICD, MAML, PCAF, SNW1, RBPJ, CREBBP
Evidence (PubMed): 12050117, 17157496, 11112321, 15546612

Participating genes (22): CREBBP, HDAC1, HDAC10, HDAC11, HDAC2, HDAC3, HDAC4, HDAC7, HDAC8, KAT2A, KAT2B, MAML1, MAML2, MAML3, MAMLD1, NCOR1, NCOR2, NOTCH1, RBPJ, SNW1, TBL1XR1, TBLX1

Pathway: Notch-HLH transcription pathway
Reactome R-GGA-350054; GO: transcription initiation at RNA polymerase II promoter (GO:0006367)

Part of: Generic Transcription Pathway

Evidence (PubMed): 16024779, 17157496, 12370315, 16429119, 12897056, 11604511, 10487760, 10713164, 16530045, 12050117, 11535832, 14986688, 12374742, 11112321, 16921404, 15546612